A KEGG organism pathway
Organism: Vairimorpha ceranae (Eukaryotes > Fungi > Fungi incertae sedis > Microsporidia)
Derived from the reference map by orthology, which does not show that the pathway is active here.

## Reactions
  myo-Inositol + CDP-diacylglycerol => 1-Phosphatidyl-D-myo-inositol. CDP-diacylglycerol + myo-Inositol <=> CMP + 1-Phosphatidyl-D-myo-inositol (R01802, EC 2.7.8.11). Catalysed by CDP-diacylglycerol--inositol 3-phosphatidyltransferase: NCER_101400.
  Phosphatidate => CDP-diacylglycerol. CTP + Phosphatidate <=> Diphosphate + CDP-diacylglycerol (R01799, EC 2.7.7.41). Catalysed by phosphatidate cytidylyltransferase: NCER_100462.
  1-Phosphatidyl-D-myo-inositol => 1-Phosphatidyl-1D-myo-inositol 4-phosphate. ATP + 1-Phosphatidyl-D-myo-inositol <=> ADP + 1-Phosphatidyl-1D-myo-inositol 4-phosphate (R03361, EC 2.7.1.67). Catalysed by phosphatidylinositol 4-kinase B: NCER_101196.
  1-Phosphatidyl-1D-myo-inositol 4-phosphate => 1-Phosphatidyl-D-myo-inositol 4,5-bisphosphate. ATP + 1-Phosphatidyl-1D-myo-inositol 4-phosphate <=> ADP + 1-Phosphatidyl-D-myo-inositol 4,5-bisphosphate (R03469, EC 2.7.1.68). Catalysed by 1-phosphatidylinositol-4-phosphate 5-kinase: NCER_100850.
  1-Phosphatidyl-1D-myo-inositol 4-phosphate => 1-Phosphatidyl-D-myo-inositol. 1-Phosphatidyl-1D-myo-inositol 4-phosphate + H2O <=> 1-Phosphatidyl-D-myo-inositol + Orthophosphate (R11680, EC 3.1.3.-). Catalysed by phosphatidylinositol 4-phosphatase: NCER_100659, NCER_100169.

## Other genes on the map
  NCER_100397: hypothetical protein [K02183]

This pathway is Phosphatidylinositol signaling system - Vairimorpha ceranae.
KEGG pathway nce04070
Class: Environmental Information Processing > Signal transduction
